Pathway: Ubiquinone and other terpenoid-quinone biosynthesis - Cronobacter universalis
KEGG pathway cui00130
Organism: Cronobacter universalis (Prokaryotes > Bacteria > Enterobacteria > Cronobacter)
Projected from a reference pathway through KEGG orthologs, so not all of it need apply to this organism.
Class: Metabolism > Metabolism of cofactors and vitamins

Ubiquinone (UQ), also called coenzyme Q, and plastoquinone (PQ) are electron carriers in oxidative phosphorylation and photosynthesis, respectively. The quinoid nucleus of ubiquinone is derived from the shikimate pathway; 4-hydroxybenzoate is directly formed from chorismate in bacteria, while it can be formed from either chorismate or tyrosine in yeast. The following biosynthesis of terpenoid moiety involves reactions of prenylation, decarboxylation, and three hydroxylations alternating with three methylations. The order of these reactions are somewhat different between bacteria and yeast. Phylloquinone (vitamin K1), menaquinone (vitamin K2), and tocopherol (vitamin E) are fat-soluble vitamins. Phylloquinone is a compound present in all photosynthetic plants serving as a cofactor for photosystem I-mediated electron transport. Menaquinone is an obligatory component of the electron-transfer pathway in bacteria.

Menaquinone biosynthesis, chorismate (+ polyprenyl-PP) => menaquinol (module M00116, complete in this genome):
1. Chorismate <=> Isochorismate (R01717, EC 5.4.4.2). Catalysed by isochorismate synthase: AFK65_14360; menaquinone-specific isochorismate synthase: AFK65_13625.
2. Isochorismate => 2-Succinyl-5-enolpyruvyl-6-hydroxy-3-cyclohexene-1-carboxylate. Isochorismate + 2-Oxoglutarate <=> 2-Succinyl-5-enolpyruvyl-6-hydroxy-3-cyclohexene-1-carboxylate + CO2 (R08165, EC 2.2.1.9). Catalysed by 2-succinyl-5-enolpyruvyl-6-hydroxy-3-cyclohexene-1-carboxylate synthase: AFK65_13620.
3. 2-Succinyl-5-enolpyruvyl-6-hydroxy-3-cyclohexene-1-carboxylate => (1R,6R)-6-Hydroxy-2-succinylcyclohexa-2,4-diene-1-carboxylate. 2-Succinyl-5-enolpyruvyl-6-hydroxy-3-cyclohexene-1-carboxylate <=> (1R,6R)-6-Hydroxy-2-succinylcyclohexa-2,4-diene-1-carboxylate + Pyruvate (R08166, EC 4.2.99.20). Catalysed by 2-succinyl-6-hydroxy-2,4-cyclohexadiene-1-carboxylate synthase: AFK65_13615.
4. (1R,6R)-6-Hydroxy-2-succinylcyclohexa-2,4-diene-1-carboxylate => 2-Succinylbenzoate. 2-Succinylbenzoate + H2O <=> (1R,6R)-6-Hydroxy-2-succinylcyclohexa-2,4-diene-1-carboxylate (R04031, EC 4.2.1.113). Catalysed by o-succinylbenzoate synthase: AFK65_13605.
5. 2-Succinylbenzoate => 2-Succinylbenzoyl-CoA. ATP + 2-Succinylbenzoate + CoA <=> AMP + Diphosphate + 2-Succinylbenzoyl-CoA (R04030, EC 6.2.1.26). Catalysed by o-succinylbenzoate---CoA ligase: AFK65_13600.
6. 2-Succinylbenzoyl-CoA <=> 1,4-Dihydroxy-2-naphthoyl-CoA. 2-Succinylbenzoyl-CoA <=> 1,4-Dihydroxy-2-naphthoyl-CoA + H2O (R07263, EC 4.1.3.36). Catalysed by naphthoate synthase: AFK65_13610.
7. 1,4-Dihydroxy-2-naphthoyl-CoA => 1,4-Dihydroxy-2-naphthoate. 1,4-Dihydroxy-2-naphthoyl-CoA + H2O <=> 1,4-Dihydroxy-2-naphthoate + CoA (R07262, EC 3.1.2.28). Catalysed by 1,4-dihydroxy-2-naphthoyl-CoA hydrolase: AFK65_08520.
8. 1,4-Dihydroxy-2-naphthoate + all-trans-Polyprenyl diphosphate => Demethylmenaquinol. all-trans-Polyprenyl diphosphate + 1,4-Dihydroxy-2-naphthoate <=> Demethylmenaquinol + Diphosphate + CO2 (R10757, EC 2.5.1.74). Catalysed by 1,4-dihydroxy-2-naphthoate polyprenyltransferase: AFK65_00645.
9. Demethylmenaquinol => Menaquinol. Demethylmenaquinol + S-Adenosyl-L-methionine <=> Menaquinol + S-Adenosyl-L-homocysteine (R09736, EC 2.1.1.163). Catalysed by demethylmenaquinone methyltransferase / 2-methoxy-6-polyprenyl-1,4-benzoquinol methylase: ubiE (AFK65_01410).

Ubiquinone biosynthesis, prokaryotes, chorismate (+ polyprenyl-PP) => ubiquinol (module M00117, complete in this genome):
1. Chorismate <=> 4-Hydroxybenzoate. 4-Hydroxybenzoate + Pyruvate <=> Chorismate (R01302, EC 4.1.3.40). Catalysed by chorismate lyase: ubiC (AFK65_17640).
2. 4-Hydroxybenzoate + all-trans-Polyprenyl diphosphate => 4-Hydroxy-3-polyprenylbenzoate. all-trans-Polyprenyl diphosphate + 4-Hydroxybenzoate <=> 4-Hydroxy-3-polyprenylbenzoate + Diphosphate (R05000, EC 2.5.1.39). Catalysed by 4-hydroxybenzoate polyprenyltransferase: ubiA (AFK65_17635).
3. 4-Hydroxy-3-polyprenylbenzoate => 2-Polyprenylphenol. 2-Polyprenylphenol + CO2 <=> 4-Hydroxy-3-polyprenylbenzoate (R04985, EC 4.1.1.98). Catalysed by 4-hydroxy-3-polyprenylbenzoate decarboxylase: AFK65_01455; flavin prenyltransferase: AFK65_13830, AFK65_15375.
4. 2-Polyprenylphenol => 2-Polyprenyl-6-hydroxyphenol. 2-Polyprenylphenol + NADPH + H+ + Oxygen <=> 2-Polyprenyl-6-hydroxyphenol + NADP+ + H2O (R08768, EC 1.14.13.240). Catalysed by 2-polyprenylphenol 6-hydroxylase: AFK65_15985.
5. 2-Polyprenyl-6-hydroxyphenol => 2-Polyprenyl-6-methoxyphenol. 2-Polyprenyl-6-hydroxyphenol + S-Adenosyl-L-methionine <=> 2-Polyprenyl-6-methoxyphenol + S-Adenosyl-L-homocysteine (R08769, EC 2.1.1.222). Catalysed by 2-polyprenyl-6-hydroxyphenyl methylase / 3-demethylubiquinone-9 3-methyltransferase: AFK65_13535.
6. 2-Polyprenyl-6-methoxyphenol => 2-Methoxy-6-all-trans-polyprenyl-1,4-benzoquinol. 2-Polyprenyl-6-methoxyphenol + Oxygen <=> 2-Methoxy-6-all-trans-polyprenyl-1,4-benzoquinol + H2O (R12658, EC 1.14.13.-). Catalysed by 2-octaprenyl-6-methoxyphenol hydroxylase: AFK65_15990.
7. 2-Methoxy-6-all-trans-polyprenyl-1,4-benzoquinol => 5-Methoxy-2-methyl-3-(all-trans-polyprenyl)benzene-1,4-diol. S-Adenosyl-L-methionine + 2-Methoxy-6-all-trans-polyprenyl-1,4-benzoquinol <=> S-Adenosyl-L-homocysteine + 5-Methoxy-2-methyl-3-(all-trans-polyprenyl)benzene-1,4-diol (R09737, EC 2.1.1.201). Catalysed by demethylmenaquinone methyltransferase / 2-methoxy-6-polyprenyl-1,4-benzoquinol methylase: ubiE.
8. 5-Methoxy-2-methyl-3-(all-trans-polyprenyl)benzene-1,4-diol => 3-Demethylubiquinol. 5-Methoxy-2-methyl-3-(all-trans-polyprenyl)benzene-1,4-diol + Reduced acceptor + Oxygen <=> 3-Demethylubiquinol + Acceptor + H2O (R12067, EC 1.14.99.60). Catalysed by 3-demethoxyubiquinol 3-hydroxylase: ubiF (AFK65_05870).
9. 3-Demethylubiquinol => Ubiquinol. S-Adenosyl-L-methionine + 3-Demethylubiquinol <=> S-Adenosyl-L-homocysteine + Ubiquinol (R12657, EC 2.1.1.64). Catalysed by 2-polyprenyl-6-hydroxyphenyl methylase / 3-demethylubiquinone-9 3-methyltransferase: AFK65_13535.

Further reactions:
* Phylloquinone => Phylloquinol. Phylloquinone + NADH + H+ <=> Phylloquinol + NAD+ (R03816, EC 1.6.5.2). Catalysed by NAD(P)H dehydrogenase (quinone): AFK65_11505; NAD(P)H dehydrogenase (quinone): AFK65_07305, AFK65_11600; NAD(P)H dehydrogenase (quinone): AFK65_17065.
* Links 2-Polyprenyl-3-methyl-6-methoxy-1,4-benzoquinone and 2-Polyprenyl-3-methyl-5-hydroxy-6-methoxy-1,4-benzoquinone. 2-Polyprenyl-3-methyl-6-methoxy-1,4-benzoquinone + Reduced acceptor + Oxygen <=> 2-Polyprenyl-3-methyl-5-hydroxy-6-methoxy-1,4-benzoquinone + Acceptor + H2O (R08775, EC 1.14.13.-). Catalysed by 3-demethoxyubiquinol 3-hydroxylase: ubiF.
* Menaquinone => Menaquinol. Menaquinone + H+ + NADH <=> Menaquinol + NAD+ (R02964, EC 1.6.5.2). Catalysed by NAD(P)H dehydrogenase (quinone): AFK65_11505; NAD(P)H dehydrogenase (quinone): AFK65_07305, AFK65_11600; NAD(P)H dehydrogenase (quinone): AFK65_17065.
* 2-Polyprenyl-6-methoxyphenol + Oxygen <=> 2-Polyprenyl-6-methoxy-1,4-benzoquinone + H2O (R08773, EC 1.14.13.-). Catalysed by 2-octaprenyl-6-methoxyphenol hydroxylase: AFK65_15990.
* 2-Polyprenyl-6-methoxy-1,4-benzoquinone + S-Adenosyl-L-methionine <=> 2-Polyprenyl-3-methyl-6-methoxy-1,4-benzoquinone + S-Adenosyl-L-homocysteine (R08774). Catalysed by demethylmenaquinone methyltransferase / 2-methoxy-6-polyprenyl-1,4-benzoquinol methylase: ubiE.

Compounds on the reference map, across all species:
L-Tyrosine; 4-Hydroxybenzoate; p-Coumaroyl-CoA; Chorismate; Geranyl diphosphate; Geranylgeranyl diphosphate; Ubiquinol; trans-Cinnamate; Homogentisate; 4-Coumarate; Menaquinone; Isochorismate; 3-(4-Hydroxyphenyl)pyruvate; Phylloquinone; alpha-Tocopherol; gamma-Tocopherol; 2-Succinylbenzoate; 4-Hydroxybenzoyl-CoA; 2-Succinylbenzoyl-CoA; Phylloquinol; 1,4-Dihydroxy-2-naphthoate; (R)-3-(4-Hydroxyphenyl)lactate; 4-(beta-D-Glucosyloxy)benzoate; all-trans-Nonaprenyl diphosphate; Phytyl diphosphate; 2-Polyprenylphenol; (1R,6R)-6-Hydroxy-2-succinylcyclohexa-2,4-diene-1-carboxylate; Menaquinol; all-trans-Polyprenyl diphosphate; 4-Hydroxy-3-polyprenylbenzoate; Vitamin K1 epoxide; Spirodilactone; Geranylhydroquinone; 2-Phytyl-1,4-naphthoquinone; delta-Tocopherol; beta-Tocopherol; alpha-Tocotrienol; beta-Tocotrienol; gamma-Tocotrienol; delta-Tocotrienol; 1,4-Dihydroxy-2-naphthoyl-CoA; 2-Methyl-6-phytylquinol; 2,3-Dimethyl-5-phytylquinol; 2-Succinyl-5-enolpyruvyl-6-hydroxy-3-cyclohexene-1-carboxylate; Plastoquinol-9; Futalosine; Dehypoxanthine futalosine; Cyclic dehypoxanthine futalosine; 1,4-Dihydroxy-6-naphthoate; Shikonin; 2-Polyprenyl-6-hydroxyphenol; 2-Polyprenyl-6-methoxyphenol; 3,4-Dihydroxy-5-polyprenylbenzoate; 3-Methoxy-4-hydroxy-5-polyprenylbenzoate; 2-Methyl-6-solanyl-1,4-benzoquinol; Geranyl-hydroxybenzoate; 3''-Hydroxy-geranylhydroquinone; Deoxyshikonin; Dihydroechinofuran; Dihydroshikonofuran; Demethylmenaquinol; 2-Methoxy-6-all-trans-polyprenyl-1,4-benzoquinol; 5-Methoxy-2-methyl-3-(all-trans-polyprenyl)benzene-1,4-diol; 2,3-Epoxymenaquinone; 6-Geranylgeranyl-2-methylbenzene-1,4-diol; 6-Geranylgeranyl-2,3-dimethylbenzene-1,4-diol; 3-[(1-Carboxyvinyl)oxy]benzoate; 6-Amino-6-deoxyfutalosine; Demethylphylloquinol; 3-Demethylubiquinol; 2-Carboxy-1,4-naphthoquinone

Modules complete in this genome:
* Menaquinone biosynthesis, chorismate (+ polyprenyl-PP) => menaquinol (M00116)
* Ubiquinone biosynthesis, prokaryotes, chorismate (+ polyprenyl-PP) => ubiquinol (M00117)

Related pathways:
* Oxidative phosphorylation; Phenylalanine, tyrosine and tryptophan biosynthesis; Terpenoid backbone biosynthesis
